Protein modification > glycosylation > N-linked glycosylation > DPMS dolichol-phosphate-mannose synthase complex
Solanum lycopersicum, MapMan bin assignment (MapMan store resource 539)

Identifier: 18.1.1.2
Parent bin: Protein modification > glycosylation > N-linked glycosylation
Child terms with annotated genes: Protein modification > glycosylation > N-linked glycosylation > DPMS dolichol-phosphate-mannose synthase complex > catalytic component DPMS1 (1); Protein modification > glycosylation > N-linked glycosylation > DPMS dolichol-phosphate-mannose synthase complex > membrane-anchor component DPMS2 (2); Protein modification > glycosylation > N-linked glycosylation > DPMS dolichol-phosphate-mannose synthase complex > membrane-anchor component DPMS3 (1)

Protein modification > glycosylation > N-linked glycosylation > DPMS dolichol-phosphate-mannose synthase complex > catalytic component DPMS1 (1):
- LOC101257856 (dolichol-phosphate mannosyltransferase subunit 1)

Protein modification > glycosylation > N-linked glycosylation > DPMS dolichol-phosphate-mannose synthase complex > membrane-anchor component DPMS2 (2):
LOC101255206, LOC101264537

Protein modification > glycosylation > N-linked glycosylation > DPMS dolichol-phosphate-mannose synthase complex > membrane-anchor component DPMS3 (1):
- LOC101261146 (dolichol-phosphate mannose synthase subunit 3)
